One subsystem of Aeromonas_bestiarum_S11_bc11_testmultiplegenomes (TheMEMOLab/SalmonMicrobialGenomeAtlas_SMGA), a genome-scale metabolic model of Aeromonas bestiarum: 19 reactions and 18 genes.

1. Deoxyribokinase, EC 2.7.1.15
   ATP + 2-deoxy-D-ribose => 2-deoxy-D-ribose 5-phosphate(2-) + ADP + H+  (cytosol)
   Genes: Aeromonas_bestiarum_S11_bc11__testmultiplegenomes.RAST.CDS.2465

2. 2-Deoxy-D-ribose-5-phosphate acetaldehyde-lyase
   2-deoxy-D-ribose 5-phosphate(2-) <=> Acetaldehyde + Glyceraldehyde 3-phosphate  (cytosol)
   Genes: Aeromonas_bestiarum_S11_bc11__testmultiplegenomes.RAST.CDS.1338 or Aeromonas_bestiarum_S11_bc11__testmultiplegenomes.RAST.CDS.4213

3. 2-dehydro-3-deoxy-D-gluconate-6-phosphate
   2-Dehydro-3-deoxy-D-gluconate 6-phosphate <=> Glyceraldehyde 3-phosphate + Pyruvate  (cytosol)
   Genes: Aeromonas_bestiarum_S11_bc11__testmultiplegenomes.RAST.CDS.158

4. Transaldolase, EC 2.2.1.2
   Glyceraldehyde 3-phosphate + Sedoheptulose 7-phosphate <=> D-Erythrose 4-phosphate + D-Fructose 6-phosphate  (cytosol)
   Genes: Aeromonas_bestiarum_S11_bc11__testmultiplegenomes.RAST.CDS.1559

5. Sedoheptulose 1,7-bisphosphate D-glyceraldehyde-3-phosphate-lyase, EC 4.1.2, 4.1.2.13
   Sedoheptulose 1,7-bisphosphate <=> Dihydroxyacetone phosphate + D-Erythrose 4-phosphate  (cytosol)
   Genes: Aeromonas_bestiarum_S11_bc11__testmultiplegenomes.RAST.CDS.1147

6. Transketolase, EC 2.2.1.1
   D-Erythrose 4-phosphate + D-xylulose 5-phosphate(2-) <=> D-Fructose 6-phosphate + Glyceraldehyde 3-phosphate  (cytosol)
   Genes: Aeromonas_bestiarum_S11_bc11__testmultiplegenomes.RAST.CDS.1577

7. Transketolase, EC 2.2.1.1
   alpha-D-Ribose 5-phosphate + D-xylulose 5-phosphate(2-) <=> Glyceraldehyde 3-phosphate + Sedoheptulose 7-phosphate  (cytosol)
   Genes: Aeromonas_bestiarum_S11_bc11__testmultiplegenomes.RAST.CDS.1577

8. ATPSedoheptulose 7-phosphate 1-phosphotransferase, EC 2.7.1, 2.7.1.11
   ATP + Sedoheptulose 7-phosphate => ADP + H+ + Sedoheptulose 1,7-bisphosphate  (cytosol)
   Genes: Aeromonas_bestiarum_S11_bc11__testmultiplegenomes.RAST.CDS.2631

9. 2-Deoxy-D-Ribose 1-Phosphate 1, 5-Phosphomutase Ec:5.4.2.7
   2-Deoxy-D-ribose 1-phosphate <=> 2-deoxy-D-ribose 5-phosphate(2-)  (cytosol)
   Genes: Aeromonas_bestiarum_S11_bc11__testmultiplegenomes.RAST.CDS.4211

10. gluconokinase, EC 2.7.1.12
   ATP + D-gluconate => 6-Phospho-D-gluconate + ADP + H+  (cytosol)
   Genes: Aeromonas_bestiarum_S11_bc11__testmultiplegenomes.RAST.CDS.160

11. 6-phosphogluconate dehydratase, EC 4.2.1.12
   6-Phospho-D-gluconate => 2-Dehydro-3-deoxy-D-gluconate 6-phosphate + H2O  (cytosol)
   Genes: Aeromonas_bestiarum_S11_bc11__testmultiplegenomes.RAST.CDS.159

12. 6-Phosphogluconolactonase, EC 3.1.1.31
   6-phospho-D-glucono-1,5-lactone + H2O => 6-Phospho-D-gluconate + H+  (cytosol)
   Genes: Aeromonas_bestiarum_S11_bc11__testmultiplegenomes.RAST.CDS.1644

13. Phosphopentomutase, EC 5.4.2, 5.4.2.2, 5.4.2.7
   alpha-D-Ribose 1-phosphate <=> alpha-D-Ribose 5-phosphate  (cytosol)
   Genes: Aeromonas_bestiarum_S11_bc11__testmultiplegenomes.RAST.CDS.4211

14. Phosphoribosylpyrophosphate Synthetase, EC 2.7.6.1
   ATP + alpha-D-Ribose 5-phosphate <=> AMP + H+ + 5-Phospho-alpha-D-ribose 1-diphosphate  (cytosol)
   Genes: Aeromonas_bestiarum_S11_bc11__testmultiplegenomes.RAST.CDS.1544

15. Ribose-5-Phosphate Isomerase, EC 5.3.1.6
   alpha-D-Ribose 5-phosphate <=> D-ribulose 5-phosphate(2-)  (cytosol)
   Genes: Aeromonas_bestiarum_S11_bc11__testmultiplegenomes.RAST.CDS.2006 or Aeromonas_bestiarum_S11_bc11__testmultiplegenomes.RAST.CDS.2005 or Aeromonas_bestiarum_S11_bc11__testmultiplegenomes.RAST.CDS.2004

16. Ribulose 5-Phosphate 3-Epimerase, EC 5.1.3.1
   D-ribulose 5-phosphate(2-) <=> D-xylulose 5-phosphate(2-)  (cytosol)
   Genes: Aeromonas_bestiarum_S11_bc11__testmultiplegenomes.RAST.CDS.1514

17. Ribokinase, EC 2.7.1.15
   ATP + D-ribose => ADP + H+ + alpha-D-Ribose 5-phosphate  (cytosol)
   Genes: Aeromonas_bestiarum_S11_bc11__testmultiplegenomes.RAST.CDS.2465

18. D-Ribulokinase
   ATP + D-ribulose => ADP + H+ + D-ribulose 5-phosphate(2-)  (cytosol)
   Genes: Aeromonas_bestiarum_S11_bc11__testmultiplegenomes.RAST.CDS.2820

19. L-ribulokinase (L-ribulose), EC 2.7.1.16
   ATP + L-Ribulose => ADP + H+ + L-Ribulose 5-phosphate  (cytosol)
   Genes: Aeromonas_bestiarum_S11_bc11__testmultiplegenomes.RAST.CDS.2820

Subsystem: Pentose phosphate pathway